Gut microbiome atlas model msp_1858: Glycolysis / Gluconeogenesis
Organism: unclassified Clostridiales 2 (metagenomic species pangenome msp_1858)
18 reactions.
The model file names no subsystems; reactions are grouped by the subsystem or pathway that their identifiers have in BiGG, VMH, KEGG or MetaCyc, so a group may be only a fragment of its pathway.

- 2-Phospho-D-glycerate <=> H2O + Phosphoenolpyruvate in the cytosol. 2-Phospho-D-glycerate hydro-lyase (EC 4.2.1.11), no gene assigned.
- ADP + Phosphoenolpyruvate => ATP + Pyruvate in the cytosol. ATP:pyruvate O2-phosphotransferase (EC 2.7.1.40), no gene assigned.
- Pyruvate + TPP + H+ => CO2 + 2-Hydroxyethyl-ThPP in the cytosol. pyruvate:thiamin diphosphate acetaldehydetransferase (EC 1.2.4.1, 2.2.1.6, 4.1.1.1), no gene assigned.
- CoA + Pyruvate + 2 Oxidizedferredoxin => CO2 + Acetyl-CoA + 2 H+ + 2 Reducedferredoxin in the cytosol. pyruvate:ferredoxin 2-oxidoreductase (CoA-acetylating) (EC 1.2.7.1), no gene assigned.
- Acetyl-CoA + Dihydrolipoamide <=> CoA + S-Acetyldihydrolipoamide in the cytosol. acetyl-CoA:enzyme N6-(dihydrolipoyl)lysine S-acetyltransferase (EC 2.3.1.12), no gene assigned.
- NAD + Ethanol <=> NADH + H+ + Acetaldehyde in the cytosol. Ethanol:NAD+ oxidoreductase (EC 1.1.1.1, 1.1.1.71), no gene assigned.
- Glucose-1-phosphate <=> D-glucose-6-phosphate in the cytosol. alpha-D-Glucose 1-phosphate 1,6-phosphomutase (EC 5.4.2.2, 5.4.2.5), no gene assigned.
- D-glucose-6-phosphate <=> beta-D-Glucose 6-phosphate in the cytosol. alpha-D-Glucose 6-phosphate ketol-isomerase (EC 5.1.3.15, 5.3.1.9), no gene assigned.
- beta-D-Glucose 6-phosphate <=> D-fructose-6-phosphate in the cytosol. beta-D-Glucose 6-phosphate ketol-isomerase (EC 5.3.1.9), no gene assigned.
- Glyceraldehyde3-phosphate <=> Glycerone-phosphate in the cytosol. D-Glyceraldehyde-3-phosphate ketol-isomerase (EC 5.3.1.1), no gene assigned.
- NAD + Phosphate + Glyceraldehyde3-phosphate <=> NADH + 1,3-Bisphospho-D-glycerate in the cytosol. D-Glyceraldehyde-3-phosphate:NAD+ oxidoreductase(phosphorylating) (EC 1.2.1.12, 1.2.1.13, 1.2.1.59), no gene assigned.
- ADP + 1,3-Bisphospho-D-glycerate => ATP + H+ + 3-Phosphoglycerate in the cytosol. ATP:3-phospho-D-glycerate 1-phosphotransferase (EC 2.7.2.3), no gene assigned.
- 2-Phospho-D-glycerate <=> 3-Phosphoglycerate in the cytosol. 2-Phospho-D-glycerate 2,3-phosphomutase (EC 5.4.2.1, 5.4.2.4), no gene assigned.
- D-Glucose <=> beta-D-Glucose in the cytosol. alpha-D-Glucose 1-epimerase (EC 5.1.3.3), no gene assigned.
- ATP + beta-D-Glucose => ADP + beta-D-Glucose 6-phosphate in the cytosol. ATP:D-glucose 6-phosphotransferase (EC 2.7.1.1, 2.7.1.2), no gene assigned.
- H2O + Arbutin-6P => Quinol + beta-D-Glucose 6-phosphate in the cytosol. Arbutin 6-phosphate glucohydrolase (EC 3.2.1.86), no gene assigned.
- H2O + Salicin-6P => beta-D-Glucose 6-phosphate + Saligenin in the cytosol. Salicin 6-phosphate glucohydrolase (EC 3.2.1.86), no gene assigned.
- D-Glucose + H+ + Protein N-pros-phosphohistidine => D-glucose-6-phosphate + Protein histidine in the cytosol. Protein-N(pai)-phosphohistidine:sugar N(pai)-phosphotransferase (EC 2.7.1.69), no gene assigned.